AGORA2 Corynebacterium durum F0235: Cell wall biosynthesis
Organism: Corynebacterium durum F0235
47 reactions and 20 genes.

1. R07384 (CDPEAS)
   CMP + 2 proton + Plasmenylethanolamine ⇌ 1-Alkenyl-2-acylglycerol + CDP-ethanolamine(1-)  (cytosol)
   Genes: g.29106.CDS.1311

2. CDP-glycerol polyglycerophosphate glycerophosphotransferase (CDPGLYCGPT)
   N-Acetyl-beta-D-mannosaminyl-1,4-N-acetyl-D- glucosaminyldiphosphoundecaprenol + 45 CDPglycerol ⇌ 45 CMP + 45 proton + Prenol-45n teichoic acid  (cytosol)

3. D-alanine-polyphosphoribitol ligase (ALAPGPL)
   45 D-alanine + 45 ATP + Prenol-45n teichoic acid → 45 AMP + 45 Water + 45 Diphosphate + Prenol-45n teichoic acid-alanine substituted  (cytosol)

4. Teichoic acid D-alanine substituted export (TECAAE)
   Peptidoglycan polymer (n-1 subunits) + Prenol-45n teichoic acid-alanine substituted ⇌ glycerol teichoic acid (n=45), linked, D-ala substituted + Undecaprenyl phosphate  (cytosol)

5. UDP-N-acetylglucosamine:undecaprenylphosphate N-acetylglucosamine -1-phosphate transferase (ACGAMT), EC 2.7.8.33
   UDP-N-acetyl-alpha-D-glucosamine(2-) + Undecaprenyl phosphate → UMP + Undecaprenyl diphospho N-acetyl-glucosamine  (cytosol)
   Genes: g.29106.CDS.269

6. Minor teichoic acid synthesis (n=30) (TECA4S)
   Water + 30 UDP-N-acetyl-D-galactosamine(2-) + 30 UDPglucose ⇌ minor teichoic acid (acetylgalactosamine glucose phosphate, n=30) + 30 UDP + 30 UMP  (cytosol)

7. phospho-N-acetylmuramoyl-pentapeptide-transferase (gamma-glutamate) (PAPPT2), EC 2.7.8.13
   UDP-N-acetylmuramoyl-L-alanyl-gamma-D-glutamyl-L-lysyl-D-alanyl-D-alanine + Undecaprenyl phosphate → Undecaprenyl-diphospho-N-acetylmuramoyl-L-alanyl-gamma-D-glutamyl-L-lysyl-D-alanyl-D-alanine + UMP  (cytosol)
   Genes: g.29106.CDS.1311

8. UDP-N-acetylglucosamine-N-acetylmuramyl-(pentapeptide)pyrophosphoryl-undecaprenol N-acetylglucosamine transferase (UAGPT2), EC 2.4.1.227
   Undecaprenyl-diphospho-N-acetylmuramoyl-L-alanyl-gamma-D-glutamyl-L-lysyl-D-alanyl-D-alanine + UDP-N-acetyl-alpha-D-glucosamine(2-) → proton + Undecaprenyl-diphospho-N-acetylmuramoyl-(N-acetylglucosamine)-L-alanyl-gamma-D-glutamyl-L-lysyl-D-alanyl-D-alanine + UDP  (cytosol)
   Genes: g.29106.CDS.1878

9. glutamine synthetase (uaaGgla) (GLNSP2), EC 6.3.1.2
   ATP + Ammonium + Undecaprenyl-diphospho-N-acetylmuramoyl-(N-acetylglucosamine)-L-alanyl-gamma-D-glutamyl-L-lysyl-D-alanyl-D-alanine → ADP + proton + hydrogenphosphate + Undecaprenyl-diphospho-N-acetylmuramoyl-(N-acetylglucosamine)-L-alanyl-D-isoglutaminyl-L-lysyl-D-alanyl-D-alanine  (cytosol)
   Genes: g.29106.CDS.1781 or g.29106.CDS.1228

10. phospho-N-acetylmuramoyl-pentapeptide-transferase (meso-2,6-diaminopimelate) (PAPPT3), EC 2.7.8.13
   Undecaprenyl phosphate + UDP-N-acetylmuramoyl-L-alanyl-D-glutamyl-meso-2,6-diaminopimeloyl-D-alanyl-D-alanine → Undecaprenyl-diphospho-N-acetylmuramoyl-L-alanyl-D-glutamyl-meso-2,6-diaminopimeloyl-D-alanyl-D-alanine + UMP  (cytosol)
   Genes: g.29106.CDS.1311

11. UDP-N-acetylglucosamine-N-acetylmuramyl-(pentapeptide)pyrophosphoryl-undecaprenol N-acetylglucosamine transferase (UAGPT3), EC 2.4.1.227
   UDP-N-acetyl-alpha-D-glucosamine(2-) + Undecaprenyl-diphospho-N-acetylmuramoyl-L-alanyl-D-glutamyl-meso-2,6-diaminopimeloyl-D-alanyl-D-alanine → proton + Undecaprenyl-diphospho-N-acetylmuramoyl-(N-acetylglucosamine)-L-ala-D-glu-meso-2,6-diaminopimeloyl-D-ala-D-ala + UDP  (cytosol)
   Genes: g.29106.CDS.1878

12. glutamine synthetase (uaagmda) (GLNSP3), EC 6.3.1.2
   ATP + Ammonium + Undecaprenyl-diphospho-N-acetylmuramoyl-(N-acetylglucosamine)-L-ala-D-glu-meso-2,6-diaminopimeloyl-D-ala-D-ala → ADP + proton + hydrogenphosphate + Undecaprenyl-diphospho-N-acetylmuramoyl-(N-acetylglucosamine)-L-alanyl-D-glutaminyl-meso-2,6-diaminopimeloyl-D-alanyl-D-alanine  (cytosol)
   Genes: g.29106.CDS.1781 or g.29106.CDS.1228

13. Peptidoglycan subunit synthesis (PEPGLY)
   Peptidoglycan polymer (n-1 subunits) + proton + Undecaprenyl-diphospho-N-acetylmuramoyl-(N-acetylglucosamine)-L-ala-D-glu-meso-2,6-diaminopimeloyl-D-ala-D-ala → Peptidoglycan polymer (n subunits) + Carbon dioxide + Undecaprenyl diphosphate  (cytosol)
   Genes: g.29106.CDS.2312 or g.29106.CDS.12 or g.29106.CDS.2406

14. undecaprenyl-diphosphatase (UDCPDP), EC 3.6.1.27
   Water + Undecaprenyl diphosphate → proton + hydrogenphosphate + Undecaprenyl phosphate  (cytosol)
   Genes: g.29106.CDS.1650

15. Teichoic acid glucose substituted export (TECAGE)
   Peptidoglycan polymer (n-1 subunits) + Prenol-45n teichoic acid-glucose substituted ⇌ glycerol teichoic acid (n=45), linked, glucose substituted + Undecaprenyl phosphate  (cytosol)

16. Teichoic acid unsubstituted export (TECAUE)
   Peptidoglycan polymer (n-1 subunits) + Prenol-45n teichoic acid ⇌ glycerol teichoic acid (n=45), linked, unsubstituted + Undecaprenyl phosphate  (cytosol)

17. Polyglycerol-phosphate alpha-glucosyltransferase (PGPGT)
   Prenol-45n teichoic acid + 45 UDPglucose ⇌ 45 proton + Prenol-45n teichoic acid-glucose substituted + 45 UDP  (cytosol)
   Genes: g.29106.CDS.1310

18. Ethanolamine ammonia-lyase (ETHAAL), EC 4.3.1.7
   Ethanolamine → Acetaldehyde + Ammonium  (cytosol)
   Genes: g.29106.CDS.2075

19. glucosamine-1-phosphate N-acetyltransferase (G1PACT), EC 2.3.1.157
   Acetyl-CoA + D-Glucosamine 1-phosphate → N-Acetyl-D-glucosamine 1-phosphate + Coenzyme A + proton  (cytosol)
   Genes: 1035195.3.35_5_4.peg

20. glutamine synthetase (uaaAgld) (GLNSP1), EC 6.3.1.2
   ATP + Ammonium + Undecaprenyl-diphospho-N-acetylmuramoyl-(N-acetylglucosamine)-L-alanyl-D-glutamyl-L-lysyl-D-alanyl-D-alanine → ADP + proton + hydrogenphosphate + Undecaprenyl-diphospho-N-acetylmuramoyl-(N-acetylglucosamine)-L-alanyl-D-glutaminyl-L-lysyl-D-alanyl-D-alanine  (cytosol)
   Genes: g.29106.CDS.1228 or g.29106.CDS.1781

21. phosphoglucosamine mutase (PGAMT), EC 5.4.2.10
   D-Glucosamine 1-phosphate ⇌ D-Glucosamine 6-phosphate  (cytosol)
   Genes: 1035195.3.2549_3.peg

22. DTDP-4-Dehydrorhamnose 3, 5-Epimerase (TDPDRE), EC 5.1.3.13
   dTDP-4-dehydro-6-deoxy-alpha-D-glucose(2-) → dTDP-4-dehydro-6-deoxy-L-mannose(2-)  (cytosol)
   Genes: g.29106.CDS.526

23. Myristoyl-lipoteichoic acid synthesis n=24 linked glucose substituted (TECA2S140)
   Myristoyllipoteichoic acid (n=24), linked, unsubstituted + 24 UDPglucose ⇌ 24 proton + Myristoyllipoteichoic acid (n=24), linked, glucose substituted + 24 UDP  (cytosol)
   Genes: g.29106.CDS.1310

24. Palmitoyl-lipoteichoic acid synthesis n=24 linked glucose substituted (TECA2S160)
   Palmitoyllipoteichoic acid (n=24), linked, unsubstituted + 24 UDPglucose ⇌ 24 proton + Palmitoyllipoteichoic acid (n=24), linked, glucose substituted + 24 UDP  (cytosol)
   Genes: g.29106.CDS.1310

25. Stearoyl-lipoteichoic acsd synthesis n=24 linked glucose substituted (TECA2S180)
   Stearoyllipoteichoic acid (n=24), linked, unsubstituted + 24 UDPglucose ⇌ 24 proton + Stearoyllipoteichoic acid (n=24), linked, glucose substituted + 24 UDP  (cytosol)
   Genes: g.29106.CDS.1310

26. Anteisopentadecanoyl-lipoteichoic acid synthesis n=24 linked glucose substituted (TECA2SAI15)
   Anteisopentadecanoyllipoteichoic acid (n=24), linked, unsubstituted + 24 UDPglucose ⇌ Anteisopentadecanoyllipoteichoic acid (n=24), linked, glucose substituted + 24 proton + 24 UDP  (cytosol)
   Genes: g.29106.CDS.1310

27. Anteisoheptadecanoyl-lipoteichoic acid synthesis n=24 linked glucose substituted (TECA2SAI17)
   Anteisoheptadecanoyllipoteichoic acid (n=24), linked, unsubstituted + 24 UDPglucose ⇌ Anteisoheptadecanoyllipoteichoic acid (n=24), linked, glucose substituted + 24 proton + 24 UDP  (cytosol)
   Genes: g.29106.CDS.1310

28. Isotetradecanoyl-lipoteichoic acid synthesis n=24 linked glucose substituted (TECA2SI14)
   Isotetradecanoyllipoteichoic acid (n=24), linked, unsubstituted + 24 UDPglucose ⇌ 24 proton + Isotetradecanoyllipoteichoic acid (n=24), linked, glucose substituted + 24 UDP  (cytosol)
   Genes: g.29106.CDS.1310

29. Isopentadecanoyl-lipoteichoic acid synthesis n=24 linked glucose substituted (TECA2SI15)
   Isopentadecanoyllipoteichoic acid (n=24), linked, unsubstituted + 24 UDPglucose ⇌ 24 proton + Isopentadecanoyllipoteichoic acid (n=24), linked, glucose substituted + 24 UDP  (cytosol)
   Genes: g.29106.CDS.1310

30. Isohexadecanoyl-lipoteichoic acid synthesis n=24 linked glucose substituted (TECA2SI16)
   Isohexadecanoyllipoteichoic acid (n=24), linked, unsubstituted + 24 UDPglucose ⇌ 24 proton + Isohexadecanoyllipoteichoic acid (n=24), linked, glucose substituted + 24 UDP  (cytosol)
   Genes: g.29106.CDS.1310

31. Isoheptadecanoyl-lipoteichoic acid synthesis n=24 linked glucose substituted (TECA2SI17)
   Isoheptadecanoyllipoteichoic acid (n=24), linked, unsubstituted + 24 UDPglucose ⇌ 24 proton + Isoheptadecanoyllipoteichoic acid (n=24), linked, glucose substituted + 24 UDP  (cytosol)
   Genes: g.29106.CDS.1310

32. myristoyl-lipoteichoic acid synthesis (n=24), linked, N-acetylglucosamine substituted (TECA5S140), EC 2.7.8.-
   Myristoyllipoteichoic acid (n=24), linked, unsubstituted + 24 UDP-N-acetyl-alpha-D-glucosamine(2-) ⇌ 24 proton + Myristoyllipoteichoic acid (n=24), linked, N-acetyl-D-glucosamine + 24 UDP  (cytosol)
   Genes: g.29106.CDS.269

33. palmitoyl-lipoteichoic acid synthesis (n=24), linked, N-acetylglucosamine substituted (TECA5S160), EC 2.7.8.-
   Palmitoyllipoteichoic acid (n=24), linked, unsubstituted + 24 UDP-N-acetyl-alpha-D-glucosamine(2-) ⇌ 24 proton + Palmitoyllipoteichoic acid (n=24), linked, N-acetyl-D-glucosamine + 24 UDP  (cytosol)
   Genes: g.29106.CDS.269

34. stearoyl-lipoteichoic acid synthesis (n=24), linked, N-acetylglucosamine substituted (TECA5S180), EC 2.7.8.-
   Stearoyllipoteichoic acid (n=24), linked, unsubstituted + 24 UDP-N-acetyl-alpha-D-glucosamine(2-) ⇌ 24 proton + Stearoyllipoteichoic acid (n=24), linked, N-acetyl-D-glucosamine + 24 UDP  (cytosol)
   Genes: g.29106.CDS.269

35. anteisopentadecanoyl-lipoteichoic acid synthesis (n=24), linked, N-acetylglucosamine substituted (TECA5SAI15), EC 2.7.8.-
   Anteisopentadecanoyllipoteichoic acid (n=24), linked, unsubstituted + 24 UDP-N-acetyl-alpha-D-glucosamine(2-) ⇌ Anteisopentadecanoyllipoteichoic acid (n=24), linked, N-acetyl-D-glucosamine + 24 proton + 24 UDP  (cytosol)
   Genes: g.29106.CDS.269

36. anteisoheptadecanoyl-lipoteichoic acid synthesis (n=24), linked, N-acetylglucosamine substituted (TECA5SAI17), EC 2.7.8.-
   Anteisoheptadecanoyllipoteichoic acid (n=24), linked, unsubstituted + 24 UDP-N-acetyl-alpha-D-glucosamine(2-) ⇌ Anteisoheptadecanoyllipoteichoic acid (n=24), linked, N-acetyl-D-glucosamine + 24 proton + 24 UDP  (cytosol)
   Genes: g.29106.CDS.269

37. isotetradecanoyl-lipoteichoic acid synthesis (n=24), linked, N-acetylglucosamine substituted (TECA5SI14), EC 2.7.8.-
   Isotetradecanoyllipoteichoic acid (n=24), linked, unsubstituted + 24 UDP-N-acetyl-alpha-D-glucosamine(2-) ⇌ 24 proton + Isotetradecanoyllipoteichoic acid (n=24), linked, N-acetyl-D-glucosamine + 24 UDP  (cytosol)
   Genes: g.29106.CDS.269

38. isopentadecanoyl-lipoteichoic acid synthesis (n=24), linked, N-acetylglucosamine substituted (TECA5SI15), EC 2.7.8.-
   Isopentadecanoyllipoteichoic acid (n=24), linked, unsubstituted + 24 UDP-N-acetyl-alpha-D-glucosamine(2-) ⇌ 24 proton + Isopentadecanoyllipoteichoic acid (n=24), linked, N-acetyl-D-glucosamine + 24 UDP  (cytosol)
   Genes: g.29106.CDS.269

39. isohexadecanoyl-lipoteichoic acid synthesis (n=24), linked, N-acetylglucosamine substituted (TECA5SI16), EC 2.7.8.-
   Isohexadecanoyllipoteichoic acid (n=24), linked, unsubstituted + 24 UDP-N-acetyl-alpha-D-glucosamine(2-) ⇌ 24 proton + Isohexadecanoyllipoteichoic acid (n=24), linked, N-acetyl-D-glucosamine + 24 UDP  (cytosol)
   Genes: g.29106.CDS.269

40. isoheptadecanoyl-lipoteichoic acid synthesis (n=24), linked, N-acetylglucosamine substituted (TECA5SI17), EC 2.7.8.-
   Isoheptadecanoyllipoteichoic acid (n=24), linked, unsubstituted + 24 UDP-N-acetyl-alpha-D-glucosamine(2-) ⇌ 24 proton + Isoheptadecanoyllipoteichoic acid (n=24), linked, N-acetyl-D-glucosamine + 24 UDP  (cytosol)
   Genes: g.29106.CDS.269

41. UDP-N-acetylenolpyruvoylglucosamine reductase (UAPGR), EC 1.1.1.158
   proton + Nicotinamide adenine dinucleotide phosphate - reduced + UDP-N-acetyl-3-O-(1-carboxyvinyl)-D-glucosamine → Nicotinamide adenine dinucleotide phosphate + UDP-N-acetylmuramate  (cytosol)
   Genes: g.29106.CDS.431

42. UDP-N-acetylmuramoyl-L-alanine synthetase (UAMAS), EC 6.3.2.8
   L-alanine + ATP + UDP-N-acetylmuramate → ADP + proton + hydrogenphosphate + UDP-N-acetylmuramoyl-L-alanine  (cytosol)
   Genes: g.29106.CDS.1477

43. UDP-N-acetylmuramoyl-L-alanyl-D-glutamate synthetase (UAMAGS), EC 6.3.2.9
   ATP + D-Glutamate + UDP-N-acetylmuramoyl-L-alanine → ADP + proton + hydrogenphosphate + UDP-N-acetylmuramoyl-L-alanyl-D-glutamate  (cytosol)
   Genes: g.29106.CDS.1266

44. UDP-N-acetylmuramoyl-L-alanyl-D-glutamyl-meso-2,6-diaminopimelate synthetase (UAAGDS), EC 6.3.2.13
   meso-2,6-Diaminoheptanedioate + ATP + UDP-N-acetylmuramoyl-L-alanyl-D-glutamate → ADP + proton + hydrogenphosphate + UDP-N-acetylmuramoyl-L-alanyl-D-gamma-glutamyl-meso-2,6-diaminopimelate  (cytosol)
   Genes: g.29106.CDS.1070

45. UDP-N-acetylmuramoyl-L-alanyl-D-glutamyl-meso-2,6-diaminopimeloyl-D-alanyl-D-alanine synthetase (UGMDDS), EC 6.3.2.15
   D-Alanyl-D-alanine + ATP + UDP-N-acetylmuramoyl-L-alanyl-D-gamma-glutamyl-meso-2,6-diaminopimelate → ADP + proton + hydrogenphosphate + UDP-N-acetylmuramoyl-L-alanyl-D-glutamyl-meso-2,6-diaminopimeloyl-D-alanyl-D-alanine  (cytosol)
   Genes: g.29106.CDS.1435

46. Undecaprenyl diphosphate synthase (UDCPDPS), EC 2.5.1.31
   Farnesyl diphosphate + 8 Isopentenyl diphosphate → 8 Diphosphate + Undecaprenyl diphosphate  (cytosol)

47. URFGTT, EC 2.1.1.-
   2-Octaprenyl-6-methoxy-1,4-benzoquinone + S-Adenosyl-L-methionine → 2-Octaprenyl-3-methyl-6-methoxy-1,4-benzoquinone + S-Adenosyl-L-homocysteine + proton  (cytosol)
   Genes: 1035195.3.572_13.peg